Pathway: Drug metabolism - cytochrome P450 - Equus caballus (horse)
KEGG pathway ecb00982
Organism: Equus caballus (horse) (Eukaryotes > Animals > Mammals > Perissodactyla)
The steps and any description are KEGG's general ones. This genome's genes are matched to them by orthology.
Class: Metabolism > Xenobiotics biodegradation and metabolism

## Reactions
  Morphine (BAN) => Morphine-3-glucuronide. Morphine + UDP-glucuronate <=> Morphine-3-glucuronide + UDP (R08262, EC 2.4.1.17). Catalysed by glucuronosyltransferase: 100065342, 100066329, 100066359, 100066444, 100066472, 100066501, 100067994, 100068026, 100068041, UGT2A2 (100068176), 100146977, 111772894, 111773863, 111773864.
  Morphine (BAN) => Morphine-6-glucuronide. Morphine + UDP-glucuronate <=> Morphine-6-glucuronide + UDP (R08263, EC 2.4.1.17). Catalysed by glucuronosyltransferase: 100065342, 100066329, 100066359, 100066444, 100066472, 100066501, 100067994, 100068026, 100068041, UGT2A2, 100146977, 111772894, 111773863, 111773864.
  Codeine (USP) => Codeine-6-glucuronide. UDP-glucuronate + Codeine <=> UDP + Codeine-6-glucuronide (R08261, EC 2.4.1.17). Catalysed by glucuronosyltransferase: 100065342, 100066329, 100066359, 100066444, 100066472, 100066501, 100067994, 100068026, 100068041, UGT2A2, 100146977, 111772894, 111773863, 111773864.
  Tamoxifen (INN) => Tamoxifen N-oxide. Tamoxifen + Oxygen + NADPH + H+ <=> Tamoxifen N-oxide + NADP+ + H2O (R08266, EC 1.14.13.8). Catalysed by dimethylaniline monooxygenase (N-oxide forming) / hypotaurine monooxygenase: FMO3 (100052022), FMO4 (100052080), FMO2 (100059647), FMO1 (100059719), 100060824, FMO5 (100065455).
  Aldophosphamide => 4-Glutathionyl cyclophosphamide. Aldophosphamide + Glutathione <=> 4-Glutathionyl cyclophosphamide + H2O (R08280, EC 2.5.1.18). Catalysed by glutathione S-transferase: 100050322, GSTT4 (100050390), 100053468, GSTA1 (100056332), GSTA3 (100056418), 100056462, 100056506, GSTA4 (100056597), 100058290, 100058329, MGST3 (100058514), 100061761, GSTM3 (100061826), MGST1 (100064102), 100064796, 100069298, 100069318, GSTO2 (100069628), GSTO1 (100069640), 100146315, 100146804, 100271875, 100629609, MGST2 (100630562); prostaglandin-H2 D-isomerase / glutathione transferase: HPGDS (100053460); glutathione S-transferase kappa 1: GSTK1 (100056014); glutathione S-transferase P: 100053249, GSTP1 (100059533).
  Aldophosphamide => Alcophosphamide. Aldophosphamide + NADH + H+ <=> Alcophosphamide + NAD+ (R08281, EC 1.1.1.1). Catalysed by S-(hydroxymethyl)glutathione dehydrogenase / alcohol dehydrogenase: ADH5 (111772846); alcohol dehydrogenase 1/7: ADH1S (100034175), ADH1E (100034242); alcohol dehydrogenase 6: 111772843, 111772844; alcohol dehydrogenase 4: ADH4B (111772842), ADH4A (111772845).
  Aldophosphamide => Carboxyphosphamide. Aldophosphamide + NAD+ + H2O <=> Carboxyphosphamide + NADH + H+ (R08282, EC 1.2.1.5). Catalysed by aldehyde dehydrogenase (NAD(P)+): 100053296, ALDH3B1 (100053339), ALDH3A1 (100073157).
  Aldophosphamide => Carboxyphosphamide. Aldophosphamide + NADP+ + H2O <=> Carboxyphosphamide + NADPH + H+ (R08283, EC 1.2.1.5). Catalysed by aldehyde dehydrogenase (NAD(P)+): 100053296, ALDH3B1, ALDH3A1.
  Lidocaine (JP19/USP/INN) => Monoethylglycinexylidide. Lidocaine <=> Monoethylglycinexylidide (R08293, EC 1.14.14.1). Catalysed by cytochrome P450 family 1 subfamily A2: CYP1A2 (100062244).
  Lidocaine (JP19/USP/INN) => 3-Hydroxylidocaine. Lidocaine + NADPH + Oxygen + H+ <=> 3-Hydroxylidocaine + NADP+ + H2O (R08294, EC 1.14.14.1). Catalysed by cytochrome P450 family 1 subfamily A2: CYP1A2.
  Felbamate (USPINN) => p-Hydroxyfelbamate. Felbamate + NADPH + H+ + Oxygen <=> p-Hydroxyfelbamate + NADP+ + H2O (R08303, EC 1.14.14.-). Catalysed by cytochrome P450 family 2 subfamily E1: CYP2E1 (100066422).
  Felbamate (USPINN) => 2-Hydroxyfelbamate. Felbamate + NADPH + H+ + Oxygen <=> 2-Hydroxyfelbamate + NADP+ + H2O (R08304, EC 1.14.14.-). Catalysed by cytochrome P450 family 2 subfamily E1: CYP2E1.
  2-Phenyl-1,3-propanediol monocarbamate => 3-Carbamoyl-2-phenylpropionaldehyde. 2-Phenyl-1,3-propanediol monocarbamate + NAD+ <=> 3-Carbamoyl-2-phenylpropionaldehyde + NADH + H+ (R08306, EC 1.1.1.1). Catalysed by S-(hydroxymethyl)glutathione dehydrogenase / alcohol dehydrogenase: ADH5; alcohol dehydrogenase 1/7: ADH1S, ADH1E; alcohol dehydrogenase 6: 111772843, 111772844; alcohol dehydrogenase 4: ADH4B, ADH4A.
  3-Carbamoyl-2-phenylpropionaldehyde => 3-Carbamoyl-2-phenylpropionic acid. 3-Carbamoyl-2-phenylpropionaldehyde + NAD+ + H2O <=> 3-Carbamoyl-2-phenylpropionic acid + NADH + H+ (R08307, EC 1.2.1.5). Catalysed by aldehyde dehydrogenase (NAD(P)+): 100053296, ALDH3B1, ALDH3A1.
  4-Hydroxy-5-phenyltetrahydro-1,3-oxazin-2-one => 5-Phenyl-1,3-oxazinane-2,4-dione. 4-Hydroxy-5-phenyltetrahydro-1,3-oxazin-2-one + NAD+ <=> 5-Phenyl-1,3-oxazinane-2,4-dione + NADH + H+ (R08310, EC 1.1.1.1). Catalysed by S-(hydroxymethyl)glutathione dehydrogenase / alcohol dehydrogenase: ADH5; alcohol dehydrogenase 1/7: ADH1S, ADH1E; alcohol dehydrogenase 6: 111772843, 111772844; alcohol dehydrogenase 4: ADH4B, ADH4A.
  Didemethylcitalopram => Citalopram aldehyde. Didemethylcitalopram + H2O + Oxygen <=> Citalopram aldehyde + Ammonia + Hydrogen peroxide (R08348, EC 1.4.3.4). Catalysed by monoamine oxidase: MAOA (100033867), MAOB (100033868).
  Citalopram aldehyde => Citalopram propionic acid. Citalopram aldehyde + H2O + Oxygen <=> Citalopram propionic acid + Hydrogen peroxide (R08349, EC 1.2.3.1). Catalysed by aldehyde oxidase: AOX4 (100067782), AOX1 (100070976), LOC100146423 (100146423), LOC100146833 (100146833), LOC111767394 (111767394).
  Demethylcitalopram => Citalopram aldehyde. Demethylcitalopram + Oxygen + H2O <=> Citalopram aldehyde + Methylamine + Hydrogen peroxide (R08347, EC 1.4.3.4). Catalysed by monoamine oxidase: MAOA, MAOB.
  Citalopram (USP/INN) => Citalopram aldehyde. Citalopram + Oxygen + H2O <=> Citalopram aldehyde + Dimethylamine + Hydrogen peroxide (R08346, EC 1.4.3.4). Catalysed by monoamine oxidase: MAOA, MAOB.
